LOC_Os07g13260 targets (part 9 of 9)
Oryza sativa Japonica Group, PlantRegMap

Genes with the motif in their promoter, continued:
LOC_Os06g23170, LOC_Os03g30890, LOC_Os12g35840, LOC_Os11g39640, LOC_Os06g04960, LOC_Os10g29100, LOC_Os07g12270, LOC_Os09g20900, LOC_Os02g33850, LOC_Os05g11010, LOC_Os05g39760, LOC_Os03g05380, LOC_Os02g55600, LOC_Os03g06630, LOC_Os10g35370, LOC_Os03g37000, LOC_Os01g16430, LOC_Os05g28040, LOC_Os01g61240, LOC_Os06g44190, LOC_Os12g04540, LOC_Os05g28630, LOC_Os10g22030, LOC_Os01g12440, LOC_Os01g66610,
LOC_Os06g12830, LOC_Os05g14030, LOC_Os06g01780, LOC_Os10g13694, LOC_Os12g05690, LOC_Os03g26650, LOC_Os03g33590, LOC_Os12g35020, LOC_Os03g56610, LOC_Os07g14920, LOC_Os11g43270, LOC_Os06g31300, LOC_Os02g45120, LOC_Os02g52340, LOC_Os02g48420, LOC_Os06g07370, LOC_Os02g35500, LOC_Os04g01520, LOC_Os04g37904, LOC_Os09g29310, LOC_Os11g14390, LOC_Os06g33130, LOC_Os04g57090, LOC_Os07g04290, LOC_Os09g11890,
LOC_Os06g01320, LOC_Os06g05910, LOC_Os05g47560, LOC_Os05g06550, LOC_Os07g49110, LOC_Os02g33640, LOC_Os07g48570, LOC_Os01g62840, LOC_Os03g46840, LOC_Os02g22120, LOC_Os10g17400, LOC_Os04g52030, LOC_Os12g05709, LOC_Os03g58090, LOC_Os04g41170, LOC_Os08g15308, LOC_Os02g56500, LOC_Os02g05660, LOC_Os06g19854, LOC_Os11g24860, LOC_Os01g31220, LOC_Os07g46990, LOC_Os12g33570, LOC_Os06g11710, LOC_Os02g54000,
LOC_Os05g34480, LOC_Os03g52460, LOC_Os06g33230, LOC_Os12g01040, LOC_Os04g08210, LOC_Os10g21352, LOC_Os07g44620, LOC_Os06g44150, LOC_Os03g55210, LOC_Os11g18230, LOC_Os10g15320, LOC_Os08g34870, LOC_Os07g38110, LOC_Os06g36420, LOC_Os09g29540, LOC_Os02g30530, LOC_Os11g05100, LOC_Os11g43110, LOC_Os04g16726, LOC_Os05g38650, LOC_Os03g53430, LOC_Os03g31542, LOC_Os08g42890, LOC_Os06g47544, LOC_Os07g43060,
LOC_Os08g43350, LOC_Os11g40740, LOC_Os10g31280, LOC_Os09g26130, LOC_Os12g38370, LOC_Os10g18310, LOC_Os12g12990, LOC_Os03g25810, LOC_Os11g24910, LOC_Os09g31380, LOC_Os11g39020, LOC_Os07g38420, LOC_Os09g23620, LOC_Os06g03040, LOC_Os02g18320, LOC_Os03g43340, LOC_Os12g11870, LOC_Os12g08010, EIF4A3A, LOC_Os09g13320, LOC_Os02g57965, LOC_Os06g42150, LOC_Os09g38670, LOC_Os05g01560, LOC_Os11g12500,
LOC_Os05g07460, LOC_Os01g66560, LOC_Os06g44600, LOC_Os03g01750, LOC_Os09g31090, LOC_Os04g59430, LOC_Os11g43210, LOC_Os11g03410, LOC_Os08g03240, LOC_Os02g13990, LOC_Os05g02250, LOC_Os06g50230, LOC_Os02g33770, LOC_Os02g35100, LOC_Os11g07850, LOC_Os01g40590, LOC_Os01g38440, LOC_Os11g46230, LOC_Os09g39870, LOC_Os09g21210, LOC_Os05g46560, LOC_Os03g36419, LOC_Os12g34460, LOC_Os03g58630, LOC_Os10g26480,
LOC_Os08g44440, LOC_Os02g38260, LOC_Os01g47040, LOC_Os08g33500, LOC_Os03g63920, LOC_Os12g07830, LOC_Os07g44130, LOC_Os01g70390, LOC_Os03g43940, LOC_Os01g48210, LOC_Os01g63060, LOC_Os01g33190, LOC_Os09g36010, LOC_Os01g05100, LOC_Os07g26710, LOC_Os03g22140, LOC_Os03g16220, LOC_Os02g10560, LOC_Os03g19560, LOC_Os09g32320, LOC_Os08g09200, LOC_Os03g53180, LOC_Os02g48470, LOC_Os08g17950, LOC_Os09g07200,
LOC_Os05g15340, LOC_Os10g08474, LOC_Os03g22360, LOC_Os12g42530, LOC_Os10g09640, LOC_Os04g02310, LOC_Os01g13800, LOC_Os06g21180, LOC_Os02g40830, LOC_Os08g06640, LOC_Os01g24940, LOC_Os02g49630, LOC_Os10g25920, LOC_Os11g32810, LOC_Os08g07520, LOC_Os12g14960, LOC_Os08g32850, LOC_Os03g57220, LOC_Os02g20500, LOC_Os06g43170, LOC_Os12g18240, LOC_Os04g04610, LOC_Os03g50560, LOC_Os10g19902, LOC_Os03g24300,
LOC_Os05g27560, LOC_Os02g19660, LOC_Os07g18162, LOC_Os01g56270, LOC_Os09g22430, LOC_Os03g53090, LOC_Os03g30550, LOC_Os04g34390, LOC_Os11g06690, LOC_Os12g37090, LOC_Os04g45080, LOC_Os04g24370, LOC_Os11g15570, LOC_Os11g31510, LOC_Os12g32740, LOC_Os11g01836, LOC_Os09g27070, LOC_Os09g24540, LOC_Os07g11350, LOC_Os04g28630, LOC_Os05g40950, LOC_Os11g38970, LOC_Os01g32870, LOC_Os10g35640, LOC_Os10g11250,
LOC_Os06g32510, LOC_Os07g07530, LOC_Os07g34710, LOC_Os06g16930, LOC_Os05g40250, LOC_Os06g10560, LOC_Os09g11440, LOC_Os07g47890, LOC_Os05g41830, LOC_Os11g41890, LOC_Os10g21720, LOC_Os08g38050, LOC_Os12g26020, LOC_Os01g59900, LOC_Os05g25870, LOC_Os04g58750, LOC_Os12g43640, LOC_Os12g02550, LOC_Os04g57600, LOC_Os06g48720, LOC_Os08g38380, LOC_Os03g16400, LOC_Os01g16040, LOC_Os03g31890, LOC_Os12g26340,
LOC_Os11g32820, LOC_Os01g64160, LOC_Os10g35840, LOC_Os09g15170, LOC_Os05g36160, LOC_Os03g47310, LOC_Os10g07200, LOC_Os11g11410, LOC_Os04g58900, LOC_Os10g03560, LOC_Os12g34970, LOC_Os12g44180, LOC_Os01g59200, LOC_Os06g35980, LOC_Os09g16970, LOC_Os09g09750, LOC_Os04g08740, LOC_Os02g10130, LOC_Os12g29640, LOC_Os07g06240, LOC_Os08g14670, LOC_Os09g13420, LOC_Os05g51530, LOC_Os08g03860, LOC_Os07g39310,
LOC_Os01g28510, LOC_Os11g03660, LOC_Os04g42330, LOC_Os06g10390, LOC_Os05g03060, LOC_Os06g03440, LOC_Os02g12580, LOC_Os02g31230, LOC_Os05g13940, LOC_Os04g38042, LOC_Os02g40910, LOC_Os11g47944, LOC_Os04g29780, LOC_Os06g41730, LOC_Os10g13880, LOC_Os10g32290, LOC_Os02g45270, LOC_Os01g58440, LOC_Os08g42040, LOC_Os02g07750, LOC_Os03g63060, LOC_Os01g62160, LOC_Os10g07090, LOC_Os05g09570, LOC_Os04g50060,
LOC_Os12g38670, LOC_Os02g11636, LOC_Os04g41110, LOC_Os12g41830, LOC_Os02g25060, LOC_Os06g42960, LOC_Os06g37710, LOC_Os01g41770, LOC_Os07g44170, LOC_Os02g36285, LOC_Os01g31700, LOC_Os08g12950, LOC_Os07g30774, LOC_Os11g25810, LOC_Os11g16370, LOC_Os08g06510, LOC_Os10g28180, LOC_Os03g01950, LOC_Os04g38340, LOC_Os08g40570, LOC_Os02g05500, LOC_Os02g46670, LOC_Os09g32360, LOC_Os08g40940, LOC_Os07g05710,
LOC_Os01g15740, LOC_Os05g48760, LOC_Os11g28540, LOC_Os09g30350, LOC_Os12g06600, LOC_Os04g30580, LOC_Os04g29880, LOC_Os12g23570, LOC_Os12g21730, LOC_Os06g49660, LOC_Os10g38160, LOC_Os03g22820, LOC_Os09g33580, LOC_Os01g08960, LOC_Os03g48080, LOC_Os07g38470, LOC_Os02g39520, LOC_Os08g12590, LOC_Os03g51840, LOC_Os07g45770, LOC_Os07g24080, LOC_Os07g02700, LOC_Os01g35360, LOC_Os03g19390, LOC_Os09g24220,
LOC_Os11g30400, LOC_Os10g37410, LOC_Os10g41930, LOC_Os02g44510, LOC_Os03g42870, LOC_Os04g16742, LOC_Os11g11360, LOC_Os04g44300, LOC_Os10g21290, LOC_Os02g57370, LOC_Os02g16490, LOC_Os12g04760, LOC_Os03g20570, LOC_Os05g02300, LOC_Os03g37890, LOC_Os02g02780, LOC_Os11g09820, LOC_Os06g01360, LOC_Os10g24004, LOC_Os06g40415, LOC_Os03g53730, LOC_Os11g39000, LOC_Os11g44270, LOC_Os05g10360, LOC_Os03g60030,
LOC_Os05g02140, LOC_Os06g42530, LOC_Os02g09480, LOC_Os03g42400, LOC_Os01g12170, AIP1, LOC_Os02g50820, LOC_Os04g51490, LOC_Os10g23120, LOC_Os01g08520, LOC_Os02g24624, LOC_Os11g07580, LOC_Os05g08600, LOC_Os06g38190, LOC_Os07g24690, LOC_Os12g17550, LOC_Os07g44650, LOC_Os02g39740, LOC_Os04g10050, LOC_Os01g28540, LOC_Os06g47530, LOC_Os07g34870, LOC_Os10g08950, LOC_Os06g04790, LOC_Os06g49200,
LOC_Os04g57390, LOC_Os03g23000, LOC_Os04g55190, LOC_Os10g30070, LOC_Os08g03490, LOC_Os02g17190, LOC_Os11g35020, LOC_Os11g08470, LOC_Os02g09840, LOC_Os05g35140, LOC_Os02g45360, LOC_Os10g25620, LOC_Os04g48800, LOC_Os11g25454, LOC_Os01g36780, LOC_Os07g01900, LOC_Os04g16140, LOC_Os04g47555, LOC_Os11g28970, LOC_Os06g12340, LOC_Os07g02990, LOC_Os10g42410, LOC_Os01g71780, LOC_Os09g08210, LOC_Os06g02380,
LOC_Os01g29700, LOC_Os11g25900, LOC_Os05g42020, LOC_Os08g11970, LOC_Os07g20310, LOC_Os11g08400, LOC_Os12g42876, LOC_Os07g02760, LOC_Os01g73620, LOC_Os07g03458, LOC_Os01g22980, LOC_Os01g01520, LOC_Os02g06070, LOC_Os10g19240, LOC_Os03g05390, LOC_Os01g40280, LOC_Os12g25020, LOC_Os09g29320, LOC_Os04g10214, LOC_Os04g33860, LOC_Os01g71256, LOC_Os03g55760, LOC_Os04g56000, LOC_Os12g05280, LOC_Os10g33810,
LOC_Os04g16350, LOC_Os04g03430, LOC_Os06g29400, LOC_Os01g27120, LOC_Os03g36760, LOC_Os03g45300, LOC_Os10g26750, LOC_Os03g53280, LOC_Os05g46630, LOC_Os06g14200, LOC_Os10g34340, LOC_Os07g46380, LOC_Os02g37170, LOC_Os01g01780, LOC_Os10g03700, LOC_Os02g22260, LOC_Os02g27990, LOC_Os10g09280, LOC_Os05g35410, LOC_Os06g44830, LOC_Os09g33860, LOC_Os01g71540, LOC_Os03g39570, LOC_Os05g40880, LOC_Os04g32970,
LOC_Os10g05530, LOC_Os11g26630, LOC_Os01g51190, LOC_Os08g28680, LOC_Os05g49300, LOC_Os10g29170, LOC_Os09g33830, LOC_Os04g30860, LOC_Os11g47400, LOC_Os02g22740, LOC_Os07g26090, LOC_Os08g28214, LOC_Os04g20680, LOC_Os06g39700, LOC_Os10g21298, LOC_Os03g47252, LOC_Os07g04690, LOC_Os02g42670, LOC_Os06g14820, LOC_Os06g25320, LOC_Os05g06310, LOC_Os07g48830, LOC_Os06g49240, LOC_Os12g40419, LOC_Os11g38240,
LOC_Os02g36840, LOC_Os01g04814, LOC_Os12g43580, LOC_Os08g18974, LOC_Os08g22024, LOC_Os12g34560, LOC_Os01g36130, LOC_Os11g37890, LOC_Os04g31330, LOC_Os02g02960, LOC_Os08g36890, LOC_Os04g53460, LOC_Os02g22390, LOC_Os08g33045, LOC_Os09g24600, LOC_Os11g07750, LOC_Os04g26790, LOC_Os11g39500, LOC_Os11g07690, LOC_Os04g09670, LOC_Os03g31180, LOC_Os10g16530, LOC_Os09g06590, LOC_Os03g53600, LOC_Os04g16854,
LOC_Os01g13370, LOC_Os02g06430, LOC_Os08g24810, LOC_Os12g24800, LOC_Os09g26390, LOC_Os03g30440, LOC_Os07g31480, LOC_Os08g37610, LOC_Os02g01790, LOC_Os04g24250, LOC_Os06g11280, LOC_Os06g08564, LOC_Os07g43900, LOC_Os08g01550, LOC_Os03g31044, LOC_Os10g26870, LOC_Os11g05650, LOC_Os11g31340, LOC_Os03g63560, LOC_Os06g13540, LOC_Os04g55210, LOC_Os06g01340, LOC_Os12g21580, LOC_Os08g08630, LOC_Os02g41780,
LOC_Os02g53840, LOC_Os07g32129, LOC_Os04g57590, LOC_Os07g10440, LOC_Os06g05240, LOC_Os07g37440, LOC_Os10g41180, LOC_Os12g27240, LOC_Os10g05600, LOC_Os03g26570, LOC_Os09g39970, LOC_Os07g25860, LOC_Os03g58790, LOC_Os03g56070, LOC_Os08g10440, LOC_Os02g38920, LOC_Os10g25000, LOC_Os06g08520, LOC_Os06g06540, LOC_Os07g20164, LOC_Os09g38990, LOC_Os05g14720, LOC_Os02g42640, LOC_Os10g24580, LOC_Os08g26920,
LOC_Os11g14160, LOC_Os03g54210, LOC_Os01g73450, LOC_Os08g44300, LOC_Os08g03310, LOC_Os01g65000, LOC_Os06g25820, LOC_Os01g35330, LOC_Os12g05770, LOC_Os11g30910, LOC_Os03g29220, LOC_Os09g27980, ASL1, LOC_Os10g31980, LOC_Os07g11330, LOC_Os01g42650, LOC_Os01g38930, LOC_Os05g06000, LOC_Os08g08230, LOC_Os01g43350, LOC_Os06g07090, LOC_Os02g10310, LOC_Os01g07750, LOC_Os05g42130, LOC_Os09g06730,
LOC_Os01g65692, LOC_Os10g16580, LOC_Os01g41900, LOC_Os08g30480, LOC_Os03g61050, LOC_Os10g11520, LOC_Os04g45810, LOC_Os08g10970, LOC_Os05g40620, LOC_Os11g25720, LOC_Os01g23640, LOC_Os05g36130, LOC_Os10g35570, LOC_Os11g27130, LOC_Os02g12310, LOC_Os07g38300, LOC_Os06g44630, LOC_Os11g29810, LOC_Os01g23900, LOC_Os05g27110, LOC_Os04g36600, LOC_Os05g41580, LOC_Os02g16180, LOC_Os01g17320, LOC_Os04g30090,
LOC_Os03g16920, LOC_Os03g17780, LOC_Os04g32100, LOC_Os05g33070, LOC_Os03g03150, LOC_Os06g42570, LOC_Os06g04210, LOC_Os05g06080, LOC_Os03g62290, LOC_Os01g41510, LOC_Os06g16170, LOC_Os03g17740, LOC_Os08g27860, LOC_Os04g48830, LOC_Os04g34320, LOC_Os02g01245, LOC_Os02g57440, LOC_Os05g11090, LOC_Os03g10870, LOC_Os07g07715, LOC_Os09g28920, LOC_Os07g33360, LOC_Os07g18944, LOC_Os04g35650, LOC_Os07g32190,
LOC_Os08g30560, LOC_Os01g21970, LOC_Os02g17304, LOC_Os03g32010, LOC_Os04g49540, LOC_Os09g36990, LOC_Os02g07880, LOC_Os03g26860, LOC_Os12g27270, LOC_Os03g20870, LOC_Os03g21700, LOC_Os11g36200, LOC_Os06g16210, LOC_Os07g11060, LOC_Os07g07560, LOC_Os11g05490, LOC_Os10g19810, LOC_Os11g35450, LOC_Os01g15950, LOC_Os01g22220, LOC_Os06g43690, LOC_Os09g12350, LOC_Os05g48440, LOC_Os01g25484, LOC_Os04g26960,
LOC_Os03g19490, LOC_Os06g36820, LOC_Os05g49950, LOC_Os01g61480, LOC_Os08g40110, LOC_Os06g12876, LOC_Os01g03760, LOC_Os01g33650, LOC_Os06g47140, LOC_Os08g24730, LOC_Os03g11600, LOC_Os03g56050, LOC_Os10g30420, LOC_Os04g44000, LOC_Os07g12730, LOC_Os05g08380, LOC_Os04g32050, LOC_Os06g27470, LOC_Os02g10850, LOC_Os02g01510, LOC_Os08g13090, LOC_Os11g16890, LOC_Os12g37920, LOC_Os08g42030, LOC_Os06g23410,
LOC_Os10g10390, LOC_Os12g10880, LOC_Os03g55930, LOC_Os03g01020, LOC_Os06g43000, ChrUn.fgenesh.gene.76, LOC_Os02g07250, LOC_Os08g07360, LOC_Os04g01250, LOC_Os04g35840, LOC_Os11g18070, LOC_Os05g01330, LOC_Os03g16110, LOC_Os12g07840, LOC_Os03g04420, LOC_Os07g14430, LOC_Os10g04280, LOC_Os07g44090, LOC_Os11g07890, LOC_Os09g17690, LOC_Os02g26600, LOC_Os09g31446, LOC_Os02g16860, LOC_Os03g56590, LOC_Os01g32890,
LOC_Os03g58940, LOC_Os06g02430, LOC_Os08g34879, LOC_Os12g16380, LOC_Os11g09710, LOC_Os01g68420, LOC_Os07g25180, LOC_Os11g29920, LOC_Os03g09045, LOC_Os01g22760, LOC_Os01g14280, LOC_Os02g33860, LOC_Os05g48390, LOC_Os05g30240, LOC_Os12g10110, LOC_Os05g11850, LOC_Os02g31200, LOC_Os06g05580, LOC_Os05g11950, LOC_Os01g69890, LOC_Os02g09790, LOC_Os08g25750, LOC_Os12g39030, LOC_Os11g32170, LOC_Os12g24300,
LOC_Os02g58280, LOC_Os07g32460, LOC_Os12g05180, LOC_Os04g01810, LOC_Os07g07974, LOC_Os04g44990, LOC_Os03g54220, LOC_Os01g74500, LOC_Os06g19550, LOC_Os07g31884, LOC_Os12g25830, LOC_Os11g24660, LOC_Os06g39728, LOC_Os03g11490, LOC_Os02g47800, LOC_Os05g34300, LOC_Os10g25565, LOC_Os02g03100, LOC_Os01g28580, LOC_Os07g09140, LOC_Os07g10600, LOC_Os03g52730, LOC_Os11g01240, LOC_Os03g09940, LOC_Os01g55930,
LOC_Os07g35460, LOC_Os08g39800, LOC_Os07g02730, LOC_Os03g47350, LOC_Os01g57340, LOC_Os01g13130, LOC_Os06g48065, LOC_Os05g32310, LOC_Os04g35720, LOC_Os08g39950, LOC_Os11g18730, LOC_Os05g43490, LOC_Os10g37530, LOC_Os02g37309, LOC_Os08g33710, LOC_Os03g27420, LOC_Os05g43930, LOC_Os02g46839, LOC_Os04g50680, LOC_Os07g49410, LOC_Os11g31860, LOC_Os08g26960, LOC_Os08g40330, LOC_Os02g50020, LOC_Os08g16710,
LOC_Os08g14490, LOC_Os12g01700, LOC_Os05g14420, LOC_Os07g32740, LOC_Os11g01520, LOC_Os06g44590, LOC_Os07g01840, LOC_Os08g27010, LOC_Os04g55200, LOC_Os07g04200, LOC_Os08g35110, LOC_Os03g10240, LOC_Os06g06620, LOC_Os05g15090, LOC_Os01g68700, LOC_Os06g40920, LOC_Os01g40470, LOC_Os11g35040, LOC_Os12g41060, LOC_Os07g09710, LOC_Os06g36940, LOC_Os05g12080, LOC_Os11g35870, LOC_Os06g07510, LOC_Os04g12530,
LOC_Os06g45650, LOC_Os11g32310, LOC_Os11g15320, LOC_Os12g14410, LOC_Os05g05730, LOC_Os11g40470, LOC_Os08g37960, LOC_Os06g22390, LOC_Os07g17280, LOC_Os03g56630, LOC_Os12g32814, LOC_Os03g08770, LOC_Os05g41480, LOC_Os01g48120, LOC_Os05g35110, LOC_Os04g58280, LOC_Os03g04460, LOC_Os09g15090, LOC_Os09g31280, LOC_Os09g17620, LOC_Os03g51240, LOC_Os06g13850, LOC_Os07g04830, LOC_Os05g02230, LOC_Os03g21360,
LOC_Os04g05430, LOC_Os07g26610, LOC_Os01g34374, LOC_Os02g51220, LOC_Os08g32890, LOC_Os03g16010, LOC_Os02g10530, LOC_Os06g22690, LOC_Os02g11070, LOC_Os07g35840, LOC_Os03g48480, LOC_Os05g12410, LOC_Os01g63354, LOC_Os02g12740, LOC_Os04g11660, LOC_Os01g25300, LOC_Os12g14100, LOC_Os09g35820, LOC_Os09g35970, LOC_Os09g10820, LOC_Os09g12110, LOC_Os03g04500, LOC_Os02g43330, LOC_Os09g27750, LOC_Os04g32950,
LOC_Os04g45440, LOC_Os08g11690, LOC_Os02g01160, LOC_Os01g46840, LOC_Os01g08990, LOC_Os11g25040, LOC_Os08g26440, LOC_Os09g14920, LOC_Os06g16470, LOC_Os04g23500, LOC_Os07g17650, LOC_Os03g58620, LOC_Os03g18700, LOC_Os02g27270, LOC_Os11g16280, LOC_Os12g43700, LOC_Os05g22724, LOC_Os01g19548, LOC_Os11g30810, LOC_Os07g17180, LOC_Os04g40830, LOC_Os10g29620, LOC_Os03g44670, LOC_Os12g07220, LOC_Os02g24930,
LOC_Os03g17560, LOC_Os10g39660, LOC_Os10g02040, LOC_Os03g16200, LOC_Os09g25270, LOC_Os12g32610, LOC_Os09g36820, LOC_Os06g30910, LOC_Os08g15149, LOC_Os04g43490, LOC_Os02g05260, LOC_Os12g09610, LOC_Os06g04640, LOC_Os01g13210, LOC_Os11g18850, LOC_Os02g54890, LOC_Os06g15910, LOC_Os02g38910, LOC_Os02g42360, LOC_Os04g59494, LOC_Os04g51950, LOC_Os05g01580, LOC_Os10g29220, LOC_Os03g18910, LOC_Os07g46710,
LOC_Os06g50050, LOC_Os03g59754, LOC_Os03g47754, LOC_Os12g07060, LOC_Os07g13990, LOC_Os01g07670, LOC_Os11g36490, LOC_Os01g32010, LOC_Os02g31090, LOC_Os06g16550, LOC_Os03g41110, LOC_Os02g08490, LOC_Os01g10870, LOC_Os01g72410, LOC_Os11g47840, LOC_Os03g10800, LOC_Os02g24100, LOC_Os01g12660, LOC_Os10g32970, LOC_Os06g09698, LOC_Os05g39150, LOC_Os07g16320, LOC_Os04g53195, LOC_Os03g53410, LOC_Os05g41720,
LOC_Os12g42310, LOC_Os06g47590, LOC_Os01g01130, LOC_Os04g42260, LOC_Os01g64450, LOC_Os04g41310, LOC_Os03g22780, LOC_Os05g45050, LOC_Os03g62610, LOC_Os12g24050, LOC_Os01g33514, LOC_Os06g37140, LOC_Os02g47310, LOC_Os04g30450, LOC_Os11g46970, LOC_Os08g35060, LOC_Os01g16354, LOC_Os09g10170, LOC_Os04g19580, LOC_Os04g03850, LOC_Os10g04450, LOC_Os06g45850, LOC_Os08g09210, LOC_Os10g41850, LOC_Os08g19070,
LOC_Os08g25570, LOC_Os05g20570, LOC_Os09g12660, LOC_Os03g51020, LOC_Os08g07060, LOC_Os04g46444, LOC_Os10g20440, LOC_Os11g35720, LOC_Os10g31000, LOC_Os06g22670, LOC_Os02g24730, LOC_Os02g37970, LOC_Os03g53710, LOC_Os03g12700, LOC_Os03g20590, LOC_Os08g38130, LOC_Os12g28640, LOC_Os03g16060, LOC_Os01g24540, LOC_Os09g31031, LOC_Os10g27310, LOC_Os06g39530, LOC_Os03g22880, LOC_Os08g05030, LOC_Os12g41800,
LOC_Os11g17520, LOC_Os10g35630, LOC_Os05g34540, LOC_Os12g17570, LOC_Os03g53540, LOC_Os05g48200, LOC_Os11g29090, LOC_Os01g18210, LOC_Os07g31430, LOC_Os10g03640, LOC_Os10g16430, LOC_Os05g07920, LOC_Os12g03480, LOC_Os05g41930, LOC_Os05g01020, LOC_Os03g44934, LOC_Os10g37459, LOC_Os10g05160, LOC_Os03g23790, LOC_Os06g24704, LOC_Os08g04140, LOC_Os07g22570, LOC_Os08g18730, LOC_Os04g55950, LOC_Os11g27390,
LOC_Os08g09280, LOC_Os01g42260, LOC_Os11g17300, LOC_Os06g27820, LOC_Os11g36450, LOC_Os06g50780, LOC_Os06g50450, LOC_Os07g30280, LOC_Os08g27710, LOC_Os11g45250, LOC_Os02g34150, LOC_Os04g41670, LOC_Os08g07560, LOC_Os07g17960, LOC_Os04g49130, LOC_Os10g17080, LOC_Os06g13750, LOC_Os05g09728, LOC_Os11g19360, LOC_Os01g72950, LOC_Os04g08390, LOC_Os06g24930, LOC_Os07g47550, LOC_Os03g28040, LOC_Os01g31670,
LOC_Os03g46600, LOC_Os04g36670, LOC_Os01g62980, LOC_Os12g10540, LOC_Os04g30520, LOC_Os04g12850, LOC_Os04g26600, LOC_Os01g34950, LOC_Os05g03520, LOC_Os05g34630, LOC_Os10g42270, LOC_Os02g04660, LOC_Os10g14150, LOC_Os03g09290, LOC_Os12g35600, LOC_Os07g47050, LOC_Os11g30830, LOC_Os04g37670, LOC_Os09g12240, LOC_Os08g03030, LOC_Os07g13170, LOC_Os01g47550, LOC_Os04g55090, LOC_Os03g17830, LOC_Os03g58000,
LOC_Os09g11850, LOC_Os01g70730, LOC_Os03g53360, LOC_Os10g21800, LOC_Os04g31804, LOC_Os10g30790, LOC_Os02g40430, LOC_Os04g13110, LOC_Os06g08310, LOC_Os01g71106, LOC_Os01g22510, LOC_Os05g04600, LOC_Os01g36480, LOC_Os04g48950, LOC_Os06g32990, LOC_Os06g24711, LOC_Os10g07430, LOC_Os09g29390, LOC_Os12g11180, LOC_Os02g35890, LOC_Os09g31100, LOC_Os03g62370, LOC_Os05g25410, LOC_Os08g32070, LOC_Os10g11130,
LOC_Os08g32350, LOC_Os10g40470, LOC_Os11g01540, LOC_Os08g25070, LOC_Os04g32030, LOC_Os08g34700, LOC_Os12g30050, LOC_Os10g22960, LOC_Os02g10690, LOC_Os04g16745, LOC_Os06g49690, LOC_Os01g18120, LOC_Os06g06360, LOC_Os03g27280, LOC_Os04g53320, LOC_Os08g07760, LOC_Os04g53530, LOC_Os10g34930, LOC_Os01g07990, LOC_Os12g31850, LOC_Os01g31980, LOC_Os11g13780, LOC_Os05g35150, LOC_Os11g12620, LOC_Os04g42174,
LOC_Os06g36810, LOC_Os09g26980, LOC_Os08g08900, LOC_Os01g14520, LOC_Os07g33860, LOC_Os07g35380, LOC_Os09g31442, LOC_Os02g48184, LOC_Os06g46435, LOC_Os03g50920, LOC_Os01g74390, LOC_Os09g16980, LOC_Os02g40770, LOC_Os06g03180, LOC_Os06g09390, LOC_Os12g36680, LOC_Os09g10109, LOC_Os01g15120, LOC_Os08g06010, LOC_Os03g17540, LOC_Os06g48320, LOC_Os04g45370, LOC_Os03g52239, LOC_Os01g64250, LOC_Os06g13000,
LOC_Os01g32930, LOC_Os07g45860, LOC_Os09g38340, LOC_Os06g03310, LOC_Os11g43900, LOC_Os02g53230, LOC_Os12g41190, LOC_Os06g21960, LOC_Os04g10590, LOC_Os05g05920, LOC_Os11g32600, LOC_Os12g17490, LOC_Os01g05030, LOC_Os06g37210, LOC_Os07g34030, LOC_Os08g16110, LOC_Os11g30150, LOC_Os05g32500, LOC_Os04g04780, LOC_Os05g08560, LOC_Os12g02080, LOC_Os03g13170, LOC_Os11g05394, LOC_Os04g03820, LOC_Os02g39420,
LOC_Os03g03730, LOC_Os04g27300, LOC_Os01g56980, LOC_Os04g57710, LOC_Os01g05140, LOC_Os04g48270, LOC_Os09g14670, LOC_Os05g47545, LOC_Os11g41670, LOC_Os02g40870, LOC_Os05g41810, LOC_Os02g48690, LOC_Os11g01270, LOC_Os02g21080, LOC_Os08g43980, LOC_Os11g47410, LOC_Os11g31650, LOC_Os08g11650, LOC_Os07g46060, LOC_Os07g05370, LOC_Os01g38510, LOC_Os01g39950, LOC_Os01g21050, LOC_Os03g21120, LOC_Os10g04760,
LOC_Os01g04920, LOC_Os03g62360, LOC_Os05g39490, LOC_Os12g14059, LOC_Os06g10140, LOC_Os01g29110, LOC_Os03g56241, TDR, LOC_Os03g30350, LOC_Os05g48260, LOC_Os03g36944, LOC_Os02g34500, LOC_Os02g31160, LOC_Os11g38580, LOC_Os05g33190, LOC_Os05g02390, LOC_Os06g08810, LOC_Os11g29410, LOC_Os05g07820, LOC_Os04g58340, LOC_Os07g06770, LOC_Os01g69870, LOC_Os05g13790, LOC_Os02g29464, LOC_Os08g11870,
LOC_Os01g42550, LOC_Os02g25780, LOC_Os11g32160, LOC_Os07g43925, LOC_Os10g32550, LOC_Os06g04169, LOC_Os12g07760, LOC_Os09g34985, LOC_Os04g10380, LOC_Os08g25864, LOC_Os05g19974, LOC_Os03g52570, LOC_Os06g44400, LOC_Os11g47240, LOC_Os06g21550, LOC_Os07g44340, LOC_Os05g12140, LOC_Os06g37224, LOC_Os06g49820, LOC_Os03g52080, LOC_Os06g02304, LOC_Os08g06500, LOC_Os12g07790, LOC_Os04g19620, LOC_Os10g17750,
LOC_Os12g42600, LOC_Os01g04100, LOC_Os05g40820, LOC_Os02g36850, LOC_Os11g38140, LOC_Os10g09820, LOC_Os06g34070, ChrUn.fgenesh.gene.91, LOC_Os07g07130, LOC_Os02g36150, LOC_Os04g48300, LOC_Os06g12960, LOC_Os03g33390, LOC_Os04g17430, LOC_Os03g55850, LOC_Os02g57020, LOC_Os06g29770, LOC_Os11g38650, LOC_Os09g39240, LOC_Os11g09375, LOC_Os02g26404, LOC_Os05g39990, LOC_Os02g55880, LOC_Os04g28570, LOC_Os11g17250,
LOC_Os12g05334, LOC_Os05g39860, LOC_Os09g19950, LOC_Os07g05240, LOC_Os03g01014, LOC_Os05g37150, LOC_Os05g27980, LOC_Os02g08230, LOC_Os03g39460, LOC_Os03g22870, LOC_Os11g31070, LOC_Os04g49748, LOC_Os02g31850, LOC_Os01g40000, LOC_Os05g14510, LOC_Os02g36700, LOC_Os09g11150, LOC_Os06g40330, LOC_Os01g54370, LOC_Os08g37740, LOC_Os08g30830, LOC_Os05g34720, LOC_Os02g55670, LOC_Os05g02120, LOC_Os04g51060,
LOC_Os01g71040, LOC_Os10g02420, LOC_Os04g16340, LOC_Os04g52570, LOC_Os02g04630, LOC_Os01g59670, LOC_Os07g42490, LOC_Os05g45740, LOC_Os10g35380, LOC_Os07g33320, LOC_Os09g37710, LOC_Os06g40360, LOC_Os07g06420, LOC_Os12g32820, LOC_Os11g33180, LOC_Os11g27990, LOC_Os07g11010, LOC_Os05g37760, LOC_Os04g28090, LOC_Os02g48000, LOC_Os06g10410, LOC_Os02g53610, LOC_Os12g10810, LOC_Os02g22080, LOC_Os12g25110,
LOC_Os07g02780, LOC_Os04g21710, LOC_Os04g08460, LOC_Os03g50730, LOC_Os06g38056, LOC_Os10g35800, LOC_Os09g18080, LOC_Os01g31810, LOC_Os02g31874, LOC_Os06g50240, LOC_Os07g22820, LOC_Os03g10460, LOC_Os01g49690, LOC_Os03g21840, LOC_Os01g37960, LOC_Os11g35120, LOC_Os06g49740, LOC_Os02g57550, LOC_Os03g60700, LOC_Os07g48660, LOC_Os12g28090, LOC_Os11g04450, LOC_Os07g18240, LOC_Os12g32580, LOC_Os02g43590,
LOC_Os03g24980, LOC_Os07g12880, LOC_Os07g04180, LOC_Os05g32660, LOC_Os05g01520, LOC_Os01g31470, LOC_Os05g07240, LOC_Os01g01830, LOC_Os02g37720, LOC_Os05g01470, LOC_Os07g19030, LOC_Os01g38330, LOC_Os05g29010, LOC_Os02g02450, LOC_Os10g29850, LOC_Os05g16880, LOC_Os02g47200, LOC_Os05g40180, LOC_Os08g30740, LOC_Os01g11020, LOC_Os01g74110, LOC_Os12g05580, LOC_Os07g37800, LOC_Os03g11660, LOC_Os03g31010,
LOC_Os02g16970, LOC_Os01g25650, LOC_Os01g49110, LOC_Os02g10700, LOC_Os04g40370
